Organism: Enemella dayhoffiae. Proteins placed by automatic annotation (unreviewed entries).

Sub-pathway: L-glutamate 5-semialdehyde from L-glutamate
Step 1 of 2: glutamate 5-kinase (EC 2.7.2.11). Genes: proB (CGZ93_12325, A0A255H0S5)
  L-glutamate + ATP = L-glutamyl 5-phosphate + ADP [RHEA:14877]
Step 2 of 2: glutamate-5-semialdehyde dehydrogenase (EC 1.2.1.41). Genes: proA (CGZ93_12370, A0A255GZV6)
  L-glutamate 5-semialdehyde + phosphate + NADP(+) = L-glutamyl 5-phosphate + NADPH + H(+) [RHEA:19541]

Sub-pathway: L-proline from L-glutamate 5-semialdehyde
Step 1 of 1: pyrroline-5-carboxylate reductase (EC 1.5.1.2). Genes: proC (CGZ93_06960, A0A255H6J1)
  L-proline + NAD(+) = (S)-1-pyrroline-5-carboxylate + NADH + 2 H(+) [RHEA:14105]
  L-proline + NADP(+) = (S)-1-pyrroline-5-carboxylate + NADPH + 2 H(+) [RHEA:14109]

Pathway: L-proline biosynthesis (amino-acid biosynthesis) in Enemella dayhoffiae.
